One subsystem of Gut microbiome atlas model msp_0122, a genome-scale metabolic model of unclassified Bacteroides (metagenomic species pangenome msp_0122): 4 reactions.
The model file names no subsystems; reactions are grouped by the subsystem or pathway that their identifiers have in BiGG, VMH, KEGG or MetaCyc, so a group may be only a fragment of its pathway.

1. beta-D-Galactosyl-1,4-beta-D-glucosylceramide galactohydrolase, EC 3.2.1.23
   H2O + LacCer -> beta D-Galactose + Glucocerebroside  (cytosol)

2. Acylneuraminyl hydrolase, EC 3.2.1.18
   H2O + GM4 -> Neu5Ac + Cerebroside  (cytosol)

3. beta-D-Galactosyl-1,4-beta-D-glucosylceramide galactohydrolase, EC 3.2.1.23
   H2O + LacCer -> Galactose + Glucocerebroside  (cytosol)

4. Digalactosylceramide galactohydrolase, EC 3.2.1.22
   H2O + Digalactosylceramide -> Galactose + Cerebroside  (cytosol)

Subsystem: Sphingolipid metabolism